One subsystem of EMBL GEMs Zooshikella ganghwensis DSM 15267, a genome-scale metabolic model of Zooshikella ganghwensis DSM 15267: 6 reactions and 5 genes.
The model file names no subsystems; reactions are grouped by the subsystem or pathway that their identifiers have in BiGG, VMH, KEGG or MetaCyc, so a group may be only a fragment of its pathway.

- 3-(4-Hydroxyphenyl)pyruvate + O2 => CO2 + Homogentisate in the cytosol. 4 Hydroxyphenylpyruvateoxygen oxidoreductase (EC 1.13.11.27), encoded by WP_027708984.1.
- O2 + Homogentisate => H+ + 4 Maleylacetoacetate in the cytosol. Homogentisateoxygen 1 2 oxidoreductase  decyclizing (EC 1.13.11.5), encoded by WP_027708985.1.
- 4 Maleylacetoacetate => 4 Fumarylacetoacetate in the cytosol. Maleylacetoacetate isomerase (EC 5.2.1.2), encoded by WP_027708987.1.
- H2O + 4 Fumarylacetoacetate => Acetoacetate + Fumarate + H+ in the cytosol. Fumarylacetoacetase (EC 3.7.1.2), no gene assigned.
- 2-Hydroxyhepta-2-4-dienedioate <=> 2-Oxohept-3-ene-1,7-dioate in the cytosol. 2-hydroxyhepta-2,4-diene-1,7-dioate isomerase, encoded by WP_027709863.1.
- H2O + 2-Oxohept-3-ene-1,7-dioate => 2,4-Dihydroxyhept-2-enedioate in the cytosol. 2-oxo-hept-3-ene-1,7-dioate hydratase (EC 4.2.1.-), encoded by WP_084611414.1.

Genes: WP_027708984.1, WP_027708985.1, WP_027709863.1, WP_027708987.1, WP_084611414.1

Subsystem: Tyrosine metabolism